Adenosylcobalamin biosynthesis in Thermomonospora echinospora

Class: Cofactor biosynthesis. Proteins placed by automatic annotation (unreviewed entries).

Sub-pathway: cob(II)yrinate a,c-diamide from precorrin-2 (aerobic route)
Step 9 of 10: hydrogenobyrinic acid a,c-diamide synthase (glutamine-hydrolyzing) (EC 6.3.5.9). Genes: cobB (SAMN04489712_106262, A0A1H6B5C5)
  hydrogenobyrinate + 2 L-glutamine + 2 ATP + 2 H2O = hydrogenobyrinate a,c-diamide + 2 L-glutamate + 2 ADP + 2 phosphate + 2 H(+) [RHEA:12544]

Sub-pathway: cob(II)yrinate a,c-diamide from sirohydrochlorin (anaerobic route)
Step 6 of 10: cobalt-precorrin-5B (C(1))-methyltransferase (EC 2.1.1.195). Genes: cbiD (SAMN04489712_106258, A0A1H6B6C8)
  Co-precorrin-5B + S-adenosyl-L-methionine = Co-precorrin-6A + S-adenosyl-L-homocysteine [RHEA:26285]

Sub-pathway: adenosylcobalamin from cob(II)yrinate a,c-diamide
Step 2 of 7: corrinoid adenosyltransferase (EC 2.5.1.17). Genes: SAMN04489712_102490 (A0A1H5VX53)
  2 cob(II)yrinate a,c diamide + reduced [electron-transfer flavoprotein] + 2 ATP = 2 adenosylcob(III)yrinate a,c-diamide + 2 triphosphate + oxidized [electron-transfer flavoprotein] + 3 H(+) [RHEA:11528]
  2 cob(II)alamin + reduced [electron-transfer flavoprotein] + 2 ATP = 2 adenosylcob(III)alamin + 2 triphosphate + oxidized [electron-transfer flavoprotein] + 3 H(+) [RHEA:28671]
Step 5 of 7: adenosylcobinamide-phosphate guanylyltransferase (EC 2.7.7.62); adenosylcobinamide kinase (EC 2.7.1.156). Genes: SAMN04489712_10162 (A0A1H5S364)
  adenosylcob(III)inamide phosphate + GTP + H(+) = adenosylcob(III)inamide-GDP + diphosphate [RHEA:22712]
  adenosylcob(III)inamide + ATP = adenosylcob(III)inamide phosphate + ADP + H(+) [RHEA:15769]
  adenosylcob(III)inamide + GTP = adenosylcob(III)inamide phosphate + GDP + H(+) [RHEA:15765]
Step 7 of 7: adenosylcobinamide-GDP ribazoletransferase (EC 2.7.8.26). Genes: cobS (SAMN04489712_10161, A0A1H5S363)
  alpha-ribazole 5'-phosphate + adenosylcob(III)inamide-GDP = adenosylcob(III)alamin 5'-phosphate + GMP + H(+) [RHEA:23560]
  alpha-ribazole + adenosylcob(III)inamide-GDP = adenosylcob(III)alamin + GMP + H(+) [RHEA:16049]

Not placed at a step:
Other members. Genes: SAMN04489712_106254 (A0A1H6B4G8), SAMN04489712_106256 (A0A1H6B4H4), SAMN04489712_106257 (A0A1H6B5E2), cobD (SAMN04489712_106288, A0A1H6B5P1), SAMN04489712_106260 (A0A1H6B6E9), cobQ (SAMN04489712_106287, A0A1H6B6H4), cbiM (SAMN04489712_109155, A0A1H6CBI9), cbiN (SAMN04489712_109156, A0A1H6CD26)
